441162.11 (emmamglass/ProbioticsAndWomensHealth): Amino sugar and nucleotide sugar metabolism
Organism: Burkholderia oklahomensis C6786
20 reactions and 34 genes.
The model file names no subsystems; reactions are grouped by the subsystem or pathway that their identifiers have in BiGG, VMH, KEGG or MetaCyc, so a group may be only a fragment of its pathway.
Identifiers like cprv:CYPRO_2013 are KEGG genes, often of other species, which seem to stand in for this genome's matching genes.

reaction | equation | compartment | EC | gene rule | PMID
rxn15005_c: chitobiose N-acetylglucosaminohydrolase | Chitobiose + H2O <=> 2 N-Acetyl-beta-D-glucosamine | cytosol | 3.2.1.52 | cprv:CYPRO_2013 or pth:PTH_2281 or boc:BG90_9 or abra:BN85314460 or bok:DM82_365 or aaxa:NCTC10138_00181 or boc:BG90_1087 or bok:DM82_2044 | -
rxn15535_c: Protein-N(pai)-phosphohistidine:sugar N(pai)-phosphotransferase | N-Acetyl-beta-D-glucosamine + Protein N-pros-phosphohistidine <=> N-Acetyl-D-glucosamine 6-phosphate + Protein histidine | cytosol | 2.7.1.69 | boc:BG90_1088 | -
rxn01484_c: N-Acetyl-D-glucosamine-6-phosphate amidohydrolase | N-Acetyl-D-glucosamine 6-phosphate + H2O <=> Acetate + D-Glucosamine phosphate | cytosol | 3.5.1.25 | slau:SLA_4112 or bcv:Bcav_0592 or boc:BG90_1091 or dwu:DVJ83_14090 | -
rxn31936_c: Atp:D-Glucosamine 6-Phosphotransferase | GLUM + ATP <=> ADP + H+ + D-Glucosamine phosphate | cytosol | 2.7.1.1, 2.7.1.8 | boc:BG90_1696 | -
rxn32450_c: Phosphoglucosamine Mutase | D-Glucosamine phosphate <=> D-Glucosamine1-phosphate | cytosol | 5.4.2.10 | bok:DM82_800 | -
rxn30020_c: Glucosamine-1-Phosphate N-Acetyltransferase | D-Glucosamine1-phosphate + Acetyl-CoA => CoA + H+ + N-Acetyl-D-glucosamine1-phosphate | cytosol | 2.3.1.157 | boc:BG90_1288 | -
rxn30068_c: Udp-N-Acetylglucosamine Diphosphorylase | N-Acetyl-D-glucosamine1-phosphate + UTP <=> PPi + UDP-N-acetylglucosamine | cytosol | 2.7.7.23 | boc:BG90_1288 | -
rxn00461_c: Phosphoenolpyruvate:Udp-N-Acetyl-D-Glucosamine 1-Carboxyvinyl-Transferase | UDP-N-acetylglucosamine + Phosphoenolpyruvate => UDP-N-acetylglucosamine enolpyruvate + Phosphate | cytosol | 2.5.1.7 | bok:DM82_5150 or boc:BG90_1877 or mpli:E1742_16830 or sna:Snas_3182 or bcv:Bcav_3260 or ppc:HMPREF9154_1581 or boc:BG90_609 | -
rxn02285_c: UDP-N-acetylmuramate:NADP+ oxidoreductase | UDP-MurNAc + NADP <=> NADPH + H+ + UDP-N-acetylglucosamine enolpyruvate | cytosol | 1.1.1.158, 1.3.1.98 | bok:DM82_257 | -
rxn02284_c: UDP-N-acetylmuramate:NADP+ oxidoreductase | UDP-MurNAc + NAD <=> NADH + H+ + UDP-N-acetylglucosamine enolpyruvate | cytosol | 1.1.1.158, 1.3.1.98 | bok:DM82_257 | -
rxn16543_c: Udp-N-Acetylglucosamine Hydro-Lyase (Inverting; Udp-2-Acetamido-2,6-Dideoxy-Beta-L-Arabino-Hexos-4-Ulose-Forming) | UDP-N-acetylglucosamine => UDP-2-acetamido-2,6-dideoxy-beta-L-arabino-4-hexulose + H2O | cytosol | 4.2.1.115 | halp:DOS48_05285 | -
rxn00298_c: UDP-N-acetyl-D-glucosamine:NAD+ 6-oxidoreductase | H2O + 2 NAD + UDP-N-acetylglucosamine <=> UDP-N-acetyl-D-glucosaminouronate + 2 NADH + 3 H+ | cytosol | 1.1.1.136 | bok:DM82_847 | -
rxn00297_c: UDP-N-acetyl-D-glucosamine 2-epimerase | UDP-N-acetylglucosamine <=> UDP-N-acetyl-D-mannosamine | cytosol | 5.1.3.14 | buk:MYA_3843 | -
rxn01506_c: N-Acetyl-D-glucosamine 6-phosphate 2-epimerase | N-Acetyl-D-glucosamine 6-phosphate <=> N-Acetylmannosamine 6-phosphate | cytosol | 5.1.3.9 | len:LEP3755_23670 | -
rxn07473_c: rxn07473 | NAD + UDPglucuronate => UDP-L-Ara4O + NADH + CO2 | cytosol | 1.1.1.305 | bcew:DM40_2459 | -
rxn07474_c: rxn07474 | L-Glutamate + UDP-L-Ara4O <=> UDP-L-Ara4N + 2-Oxoglutarate | cytosol | 2.6.1.87, 2.6.1.92 | boc:BG90_3171 | -
rxn07475_c: rxn07475 | UDP-L-Ara4N + 10-Formyltetrahydrofolate <=> UDP-L-Ara4FN + H+ + Tetrahydrofolate | cytosol | 2.1.2.13 | bcew:DM40_2459 | -
rxn07476_c: Udp-4-Deoxy-4-Formamido-L-Arabinose:Undecaprenyl-Phosphate 4-Deoxy-4-Formamido-L-Arabinosyltransferase | UDP-L-Ara4FN + H+ + Undecaprenylphosphate <=> Undecaprenyl phosphate alpha-L-Ara4FN + UDP | cytosol | 2.4.2.-, 2.7.8.30 | gpi:GPICK_12615 or boc:BG90_3170 | -
rxn02432_c: CDP-4-dehydro-3,6-dideoxy-D-glucose:NAD+ 3-oxydoreductase | CDP-4-dehydro-3,6-dideoxy-D-glucose + H2O + NAD <=> CDP-4-dehydro-6-deoxy-D-glucose + NADH + H+ | cytosol | 1.17.1.1 | bok:DM82_320 or sva:SVA_0497 | -
rxn02433_c: CDP-4-dehydro-3,6-dideoxy-D-glucose:NADP+ 3-oxydoreductase | H2O + NADP + CDP-4-dehydro-3,6-dideoxy-D-glucose <=> NADPH + H+ + CDP-4-dehydro-6-deoxy-D-glucose | cytosol | 1.17.1.1 | bok:DM82_320 or sva:SVA_0497 | -

Genes: cprv:CYPRO_2013, pth:PTH_2281, boc:BG90_9, abra:BN85314460, bok:DM82_365, aaxa:NCTC10138_00181, boc:BG90_1087, bok:DM82_2044, gpi:GPICK_12615, boc:BG90_3170, slau:SLA_4112, bcv:Bcav_0592, boc:BG90_1091, dwu:DVJ83_14090, bok:DM82_5150, boc:BG90_1877, mpli:E1742_16830, sna:Snas_3182, bcv:Bcav_3260, ppc:HMPREF9154_1581, boc:BG90_609, halp:DOS48_05285, bok:DM82_257, bok:DM82_847, buk:MYA_3843, bcew:DM40_2459, boc:BG90_1088, boc:BG90_1696, len:LEP3755_23670, bok:DM82_320, sva:SVA_0497, boc:BG90_3171, boc:BG90_1288, bok:DM82_800